Chorismate biosynthesis in Methylobacillus flagellatus KT

Class: Metabolic intermediate biosynthesis. Proteins placed by automatic annotation (unreviewed entries).

Sub-pathway: chorismate from D-erythrose 4-phosphate and phosphoenolpyruvate
Step 1 of 7: 3-deoxy-7-phosphoheptulonate synthase (EC 2.5.1.54). Genes: Mfla_0525 (Q1H3Z2)
  D-erythrose 4-phosphate + phosphoenolpyruvate + H2O = 7-phospho-2-dehydro-3-deoxy-D-arabino-heptonate + phosphate [RHEA:14717]
Step 2 of 7: 3-dehydroquinate synthase (EC 4.2.3.4). Genes: aroB (Mfla_2455, Q1GYG7)
  7-phospho-2-dehydro-3-deoxy-D-arabino-heptonate = 3-dehydroquinate + phosphate [RHEA:21968]
Step 3 of 7: 3-dehydroquinate dehydratase (EC 4.2.1.10). Genes: aroQ (Mfla_0026, Q1GX99)
  3-dehydroquinate = 3-dehydroshikimate + H2O [RHEA:21096]
Step 5 of 7: shikimate kinase (EC 2.7.1.71). Genes: aroK (Mfla_2456, Q1GYG6)
  shikimate + ATP = 3-phosphoshikimate + ADP + H(+) [RHEA:13121]
Step 6 of 7: 3-phosphoshikimate 1-carboxyvinyltransferase (EC 2.5.1.19). Genes: aroA (Mfla_0929, Q1H2E6)
  3-phosphoshikimate + phosphoenolpyruvate = 5-O-(1-carboxyvinyl)-3-phosphoshikimate + phosphate [RHEA:21256]
